Organism: Candidatus Acidianus copahuensis. Proteins placed by automatic annotation (unreviewed entries).

Member: phosphoenolpyruvate carboxykinase (GTP) (EC 4.1.1.32). Genes: pckG (CM19_04795, A0A031LR41), pckG (CM19_00570, A0A031LTK7)
  oxaloacetate + GTP = phosphoenolpyruvate + GDP + CO2 [RHEA:10388]
Member: fructose-bisphosphatase (EC 3.1.3.11); fructose-bisphosphate aldolase (EC 4.1.2.13). Genes: fbp (CM19_09380, A0A031LMF4)
  beta-D-fructose 1,6-bisphosphate + H2O = beta-D-fructose 6-phosphate + phosphate [RHEA:11064]
  beta-D-fructose 1,6-bisphosphate = D-glyceraldehyde 3-phosphate + dihydroxyacetone phosphate [RHEA:14729]
Member: pyruvate, water dikinase (EC 2.7.9.2). Genes: CM19_05540 (A0A031LPD9), CM19_00260 (A0A031LX33)
  pyruvate + ATP + H2O = phosphoenolpyruvate + AMP + phosphate + 2 H(+) [RHEA:11364]
Member: triose-phosphate isomerase (EC 5.3.1.1). Genes: tpiA (CM19_08470, A0A031LNM1)
  D-glyceraldehyde 3-phosphate = dihydroxyacetone phosphate [RHEA:18585]

Pathway: gluconeogenesis (carbohydrate biosynthesis) in Candidatus Acidianus copahuensis.
